P2rx7
Organism: Rattus norvegicus
Protein name: P2X purinoceptor 7

Ligands in cell-cell communication lists:
1. Bgn (Biglycan): listed by ConnectomeDB2025; inferred from the human pair; PMID 19605353